Organism: Thellungiella parvula
Source: TparvulaCyc enzyme list, placed on PMN pathways by enzyme name (computationally predicted pathway/genome database)

Reactions in order:
1. geranyl diphosphate + 7 3-methylbut-3-en-1-yl diphosphate => all-trans-nonaprenyl diphosphate + 7 diphosphate (EC 2.5.1.84)
   enzyme: solanesyl diphosphate synthase, encoded by TP1G15170, TP5G33600

Genes (2): TP1G15170, TP5G33600

The pathway described above is: nonaprenyl diphosphate biosynthesis I

Identifier: PWY-5805
Synonyms: solanesyl diphosphate biosynthesis; solanesyl pyrophosphate biosynthesis
Pathway class: All-trans Polyprenyl Diphosphate Biosynthesis
Part of: superpathway of plastoquinol biosynthesis
Linked pathways: all-trans-nonaprenyl diphosphate -> demethylmenaquinol-9 biosynthesis; all-trans-nonaprenyl diphosphate -> demethylmenaquinol-9 biosynthesis
Evidence in the reference record: experimental

Summary (from the reference record of this pathway):
Summary from MetaCyc: Isoprenoids are among the most diverse and widely distributed natural compounds. They include both essential products (sterols, quinones, prenylated proteins, chlorophylls) and secondary metabolites (plant terpenoids and hormones) [PMID 15024605]. In this pathway geranyl diphosphate and multiple units of isopentenyl diphosphate (IPP) undergo a series of polymerizations to form a polyisoprenoid chain of nine units, known as all-trans-nonaprenyl diphosphate or solanesyl diphosphate. The sequential addition of isoprenyl units to geranyl diphosphate is performed by polyprenyl diphosphate synthase enzymes such as the Rhodobacter capsulatus enzyme solanesyl diphosphate synthase. Isoprenoid units are added to a maximal length that is determined by the specific enzyme. Most organisms generate polyprenyl chains of predominantly one length. Once completed, the polyprenyl chain is incorporated into other molecules, such as quinones. On the other hand, the enzyme that attaches the polyprenyl chain to the quinone precursor molecule does not have a preference towards a particular length. Thus, the length of the polyprenyl chain in the mature quinone molecule is determined by the predominant polyprenyl diphosphate synthase enzyme of the organism. Quinones with nine isoprenyl units in the side chains are very common. They are the predominant form of plastoquinones, found in green plants and cyanobacteria, and are the major quinones in some large Gram-negative and Gram-positive genera, including the Pseudomonads and the Streptococci. For a review detailing the distribution of polyprenyl chain length in different bacteria, see [PMID 7022156]. Nine-isoprenyl quinones are also found in many animals, including the rat.
